Organism: Modestobacter italicus. Proteins placed by automatic annotation (unreviewed entries).

Other members. Genes: mauE (MODMU_1270, I4ETK7)

Pathway: methylamine degradation (one-carbon metabolism) in Modestobacter italicus.
